One subsystem of Lelliottia_amnigena_S28_bc28_testmultiplegenomes (TheMEMOLab/SalmonMicrobialGenomeAtlas_SMGA), a genome-scale metabolic model of Lelliottia amnigena: 205 reactions and 382 genes (part 2 of 3).
The model file names no subsystems; reactions are grouped by the subsystem or pathway that their identifiers have in BiGG, VMH, KEGG or MetaCyc, so a group may be only a fragment of its pathway.

reaction | equation | compartment | EC | gene rule | PMID
Transport of deoxycytidine extracellular | Deoxycytidine [extracellular space] + H+ [extracellular space] <=> H+ [cytosol] + Deoxycytidine [cytosol] | several | - | (Lelliottia_amnigena_S28_bc28__testmultiplegenomes.RAST.CDS.3170 or Lelliottia_amnigena_S28_bc28__testmultiplegenomes.RAST.CDS.3169) or (Lelliottia_amnigena_S28_bc28__testmultiplegenomes.RAST.CDS.3701 or Lelliottia_amnigena_S28_bc28__testmultiplegenomes.RAST.CDS.3702 or Lelliottia_amnigena_S28_bc28__testmultiplegenomes.RAST.CDS.693) | -
TRANS RXNBWI 115525cemaizeexpNA plus | 2 H+ [cytosol] + Sodium [extracellular space] <=> 2 H+ [extracellular space] + Sodium [cytosol] | several | - | Lelliottia_amnigena_S28_bc28__testmultiplegenomes.RAST.CDS.2346 or Lelliottia_amnigena_S28_bc28__testmultiplegenomes.RAST.CDS.3649 or Lelliottia_amnigena_S28_bc28__testmultiplegenomes.RAST.CDS.2485 or Lelliottia_amnigena_S28_bc28__testmultiplegenomes.RAST.CDS.2058 or Lelliottia_amnigena_S28_bc28__testmultiplegenomes.RAST.CDS.2312 or Lelliottia_amnigena_S28_bc28__testmultiplegenomes.RAST.CDS.1640 or Lelliottia_amnigena_S28_bc28__testmultiplegenomes.RAST.CDS.3250 or Lelliottia_amnigena_S28_bc28__testmultiplegenomes.RAST.CDS.1583 | -
D glucose transport via PEP Pyr PTS | D-Glucose [extracellular space] + Phosphoenolpyruvate [cytosol] => Pyruvate [cytosol] + D-Glucose 6-phosphate [cytosol] | several | - | Lelliottia_amnigena_S28_bc28__testmultiplegenomes.RAST.CDS.3684 or (Lelliottia_amnigena_S28_bc28__testmultiplegenomes.RAST.CDS.342 or Lelliottia_amnigena_S28_bc28__testmultiplegenomes.RAST.CDS.3608) or Lelliottia_amnigena_S28_bc28__testmultiplegenomes.RAST.CDS.3683 or (Lelliottia_amnigena_S28_bc28__testmultiplegenomes.RAST.CDS.614 or Lelliottia_amnigena_S28_bc28__testmultiplegenomes.RAST.CDS.1242 or Lelliottia_amnigena_S28_bc28__testmultiplegenomes.RAST.CDS.615) or (Lelliottia_amnigena_S28_bc28__testmultiplegenomes.RAST.CDS.2066 or Lelliottia_amnigena_S28_bc28__testmultiplegenomes.RAST.CDS.3763) or Lelliottia_amnigena_S28_bc28__testmultiplegenomes.RAST.CDS.3685 or (Lelliottia_amnigena_S28_bc28__testmultiplegenomes.RAST.CDS.1242 or Lelliottia_amnigena_S28_bc28__testmultiplegenomes.RAST.CDS.614 or Lelliottia_amnigena_S28_bc28__testmultiplegenomes.RAST.CDS.615) or (Lelliottia_amnigena_S28_bc28__testmultiplegenomes.RAST.CDS.3608 or Lelliottia_amnigena_S28_bc28__testmultiplegenomes.RAST.CDS.342) | -
Glucose 6 phosphate transport via phosphate antiport | 2 Phosphate [cytosol] + D-Glucose 6-phosphate [extracellular space] <=> 2 Phosphate [extracellular space] + D-Glucose 6-phosphate [cytosol] | several | - | Lelliottia_amnigena_S28_bc28__testmultiplegenomes.RAST.CDS.2259 | -
folate transport via proton simport | Folate [extracellular space] + H+ [extracellular space] <=> H+ [cytosol] + Folate [cytosol] | several | - | unknown gene | -
TRANS RXNBWI 115528ce | Iron (Fe3+) [extracellular space] => Iron (Fe3+) [cytosol] | several | - | (Lelliottia_amnigena_S28_bc28__testmultiplegenomes.RAST.CDS.691 or Lelliottia_amnigena_S28_bc28__testmultiplegenomes.RAST.CDS.690) and Lelliottia_amnigena_S28_bc28__testmultiplegenomes.RAST.CDS.689 | -
TRANS RXNBWI 115637cemaizeexpTHR | H+ [extracellular space] + L-Threonine [extracellular space] <=> H+ [cytosol] + L-Threonine [cytosol] | several | - | Lelliottia_amnigena_S28_bc28__testmultiplegenomes.RAST.CDS.2966 or Lelliottia_amnigena_S28_bc28__testmultiplegenomes.RAST.CDS.2965 | -
TRANS RXNBWI 115637cemaizeexpTYR | H+ [extracellular space] + L-Tyrosine [extracellular space] <=> H+ [cytosol] + L-Tyrosine [cytosol] | several | 2.A.3.1.- | (Lelliottia_amnigena_S28_bc28__testmultiplegenomes.RAST.CDS.1552 or Lelliottia_amnigena_S28_bc28__testmultiplegenomes.RAST.CDS.1551) or (Lelliottia_amnigena_S28_bc28__testmultiplegenomes.RAST.CDS.4209 or Lelliottia_amnigena_S28_bc28__testmultiplegenomes.RAST.CDS.4210) | -
TRANS RXNBWI 115637cemaizeexpPHE | H+ [extracellular space] + L-Phenylalanine [extracellular space] <=> H+ [cytosol] + L-Phenylalanine [cytosol] | several | 2.A.3.1.- | (Lelliottia_amnigena_S28_bc28__testmultiplegenomes.RAST.CDS.1551 or Lelliottia_amnigena_S28_bc28__testmultiplegenomes.RAST.CDS.1552) and Lelliottia_amnigena_S28_bc28__testmultiplegenomes.RAST.CDS.1207 | -
TRANS RXNBWI 115637cemaizeexpSER | H+ [extracellular space] + L-Serine [extracellular space] <=> H+ [cytosol] + L-Serine [cytosol] | several | 2.A.42.-.- | Lelliottia_amnigena_S28_bc28__testmultiplegenomes.RAST.CDS.1863 or (Lelliottia_amnigena_S28_bc28__testmultiplegenomes.RAST.CDS.3307 or Lelliottia_amnigena_S28_bc28__testmultiplegenomes.RAST.CDS.3306) | -
Nicotinate transport Plasma membrane | Nicotinate [extracellular space] <=> Nicotinate [cytosol] | several | - | unknown gene | -
Inorganic phosphate transporter | H+ [cytosol] + Phosphate [cytosol] => H+ [extracellular space] + Phosphate [extracellular space] | several | 2.A.20.-.- | Lelliottia_amnigena_S28_bc28__testmultiplegenomes.RAST.CDS.2598 | -
phosphate transport inout via three Na plus symporter | 3 Sodium [extracellular space] + Phosphate [extracellular space] => Phosphate [cytosol] + 3 Sodium [cytosol] | several | 2.A.58.-.- | Lelliottia_amnigena_S28_bc28__testmultiplegenomes.RAST.CDS.2039 | -
TRANS RXNBWI 115572cemaizeexpINOSINE | H+ [extracellular space] + Inosine [extracellular space] <=> H+ [cytosol] + Inosine [cytosol] | several | - | Lelliottia_amnigena_S28_bc28__testmultiplegenomes.RAST.CDS.3169 or Lelliottia_amnigena_S28_bc28__testmultiplegenomes.RAST.CDS.3170 | -
Transport of deoxyadenosine extracellular | Deoxyadenosine [extracellular space] + H+ [extracellular space] <=> H+ [cytosol] + Deoxyadenosine [cytosol] | several | - | Lelliottia_amnigena_S28_bc28__testmultiplegenomes.RAST.CDS.3169 or Lelliottia_amnigena_S28_bc28__testmultiplegenomes.RAST.CDS.3170 | -
TRANS RXN 203ce | Adenosine [extracellular space] + H+ [extracellular space] <=> H+ [cytosol] + Adenosine [cytosol] | several | - | Lelliottia_amnigena_S28_bc28__testmultiplegenomes.RAST.CDS.3170 or Lelliottia_amnigena_S28_bc28__testmultiplegenomes.RAST.CDS.3169 | -
TRANS RXNBWI 115401cemaizeexpOH | H2O [extracellular space] <=> H2O [cytosol] | several | - | Lelliottia_amnigena_S28_bc28__testmultiplegenomes.RAST.CDS.855 or Lelliottia_amnigena_S28_bc28__testmultiplegenomes.RAST.CDS.854 | -
TRANS RXN 173ce | Ammonium [extracellular space] <=> Ammonium [cytosol] | several | - | Lelliottia_amnigena_S28_bc28__testmultiplegenomes.RAST.CDS.1318 | -
CO2 transporter via diffusion | CO2 [extracellular space] <=> CO2 [cytosol] | several | - | unknown gene | -
TRANS RXNAVI 26568ce | O2 [extracellular space] => O2 [cytosol] | several | - | unknown gene | -
acetate reversible transport via proton symport | Acetate [extracellular space] + H+ [extracellular space] <=> H+ [cytosol] + Acetate [cytosol] | several | 2.A.1.13.- | Lelliottia_amnigena_S28_bc28__testmultiplegenomes.RAST.CDS.1643 | -
TRANS RXN 198ce | Adenine [extracellular space] + H+ [extracellular space] <=> H+ [cytosol] + Adenine [cytosol] | several | - | Lelliottia_amnigena_S28_bc28__testmultiplegenomes.RAST.CDS.2305 or (Lelliottia_amnigena_S28_bc28__testmultiplegenomes.RAST.CDS.3169 or Lelliottia_amnigena_S28_bc28__testmultiplegenomes.RAST.CDS.3170) | -
D alanine transport via proton symport | D-Alanine [extracellular space] + H+ [extracellular space] <=> H+ [cytosol] + D-Alanine [cytosol] | several | 2.A.3.1.- | Lelliottia_amnigena_S28_bc28__testmultiplegenomes.RAST.CDS.1863 or Lelliottia_amnigena_S28_bc28__testmultiplegenomes.RAST.CDS.1863 | -
TRANS RXNBWI 115637cemaizeexpL ALPHA ALANINE | L-Alanine [extracellular space] + H+ [extracellular space] <=> H+ [cytosol] + L-Alanine [cytosol] | several | - | Lelliottia_amnigena_S28_bc28__testmultiplegenomes.RAST.CDS.1651 | -
TRANS RXNBWI 115637cemaizeexpASN | L-Asparagine [extracellular space] + H+ [extracellular space] <=> H+ [cytosol] + L-Asparagine [cytosol] | several | - | Lelliottia_amnigena_S28_bc28__testmultiplegenomes.RAST.CDS.4636 | -
butanesulfonate transport via ABC system | ATP [cytosol] + H2O [cytosol] + Butanesulfonate [extracellular space] => H+ [cytosol] + ADP [cytosol] + Phosphate [cytosol] + Butanesulfonate [cytosol] | several | - | Lelliottia_amnigena_S28_bc28__testmultiplegenomes.RAST.CDS.781 or Lelliottia_amnigena_S28_bc28__testmultiplegenomes.RAST.CDS.784 or Lelliottia_amnigena_S28_bc28__testmultiplegenomes.RAST.CDS.785 | -
calcium transport inout via proton antiporter | H+ [extracellular space] + Calcium [cytosol] <=> H+ [cytosol] + Calcium [extracellular space] | several | 2.A.19.-.- | Lelliottia_amnigena_S28_bc28__testmultiplegenomes.RAST.CDS.2891 or Lelliottia_amnigena_S28_bc28__testmultiplegenomes.RAST.CDS.4381 | -
Cadmium translocating P type ATPase | ATP [cytosol] + H2O [cytosol] + Cadmium [cytosol] => H+ [cytosol] + ADP [cytosol] + Phosphate [cytosol] + Cadmium [extracellular space] | several | 3.6.3.3, 3.6.3.46, 3.A.3.-.- | Lelliottia_amnigena_S28_bc28__testmultiplegenomes.RAST.CDS.2624 or Lelliottia_amnigena_S28_bc28__testmultiplegenomes.RAST.CDS.1266 or Lelliottia_amnigena_S28_bc28__testmultiplegenomes.RAST.CDS.2623 | -
cadminum transport out via antiport | H+ [extracellular space] + Potassium [extracellular space] + Cadmium [cytosol] <=> H+ [cytosol] + Cadmium [extracellular space] + Potassium [cytosol] | several | - | Lelliottia_amnigena_S28_bc28__testmultiplegenomes.RAST.CDS.992 | -
TRANS RXN 187ce | Potassium [cytosol] => Potassium [extracellular space] | several | 1.A.1.-.- | Lelliottia_amnigena_S28_bc28__testmultiplegenomes.RAST.CDS.933 or Lelliottia_amnigena_S28_bc28__testmultiplegenomes.RAST.CDS.932 | -
ZN2t4 | H+ [extracellular space] + Potassium [extracellular space] + Zinc [cytosol] <=> H+ [cytosol] + Zinc [extracellular space] + Potassium [cytosol] | several | - | Lelliottia_amnigena_S28_bc28__testmultiplegenomes.RAST.CDS.992 | -
TRANS RXN 3ce | H+ [extracellular space] + Potassium [extracellular space] <=> H+ [cytosol] + Potassium [cytosol] | several | 2.A.37.-.- | Lelliottia_amnigena_S28_bc28__testmultiplegenomes.RAST.CDS.2787 or (Lelliottia_amnigena_S28_bc28__testmultiplegenomes.RAST.CDS.2335 or Lelliottia_amnigena_S28_bc28__testmultiplegenomes.RAST.CDS.2336) or Lelliottia_amnigena_S28_bc28__testmultiplegenomes.RAST.CDS.2537 | -
TRANS RXNBWI 115525cemaizeexpK plus | H+ [extracellular space] + Potassium [cytosol] => H+ [cytosol] + Potassium [extracellular space] | several | 2.A.37.-.- | Lelliottia_amnigena_S28_bc28__testmultiplegenomes.RAST.CDS.2740 or (Lelliottia_amnigena_S28_bc28__testmultiplegenomes.RAST.CDS.1623 or Lelliottia_amnigena_S28_bc28__testmultiplegenomes.RAST.CDS.1624) | -
K plus importing ATPase | ATP [cytosol] + H2O [cytosol] + Potassium [extracellular space] => H+ [cytosol] + ADP [cytosol] + Phosphate [cytosol] + Potassium [cytosol] | several | 3.6.3.10, 3.6.3.12, 7.2.2.d | Lelliottia_amnigena_S28_bc28__testmultiplegenomes.RAST.CDS.1032 or Lelliottia_amnigena_S28_bc28__testmultiplegenomes.RAST.CDS.1033 or Lelliottia_amnigena_S28_bc28__testmultiplegenomes.RAST.CDS.1031 | -
zinc transport via ABC system | ATP [cytosol] + H2O [cytosol] + Zinc [extracellular space] => H+ [cytosol] + ADP [cytosol] + Phosphate [cytosol] + Zinc [cytosol] | several | 3.A.1.15.-, 7.2.2.s | (Lelliottia_amnigena_S28_bc28__testmultiplegenomes.RAST.CDS.3385 or Lelliottia_amnigena_S28_bc28__testmultiplegenomes.RAST.CDS.4278) or (Lelliottia_amnigena_S28_bc28__testmultiplegenomes.RAST.CDS.3384 or Lelliottia_amnigena_S28_bc28__testmultiplegenomes.RAST.CDS.4276) or (Lelliottia_amnigena_S28_bc28__testmultiplegenomes.RAST.CDS.4277 or Lelliottia_amnigena_S28_bc28__testmultiplegenomes.RAST.CDS.3383) | -
oligopeptide transporting ATPase | ATP [cytosol] + H2O [cytosol] + Cys Gly [extracellular space] => H+ [cytosol] + ADP [cytosol] + Phosphate [cytosol] + Cys Gly [cytosol] | several | 3.6.3.23, 3.A.1.5.- | (Lelliottia_amnigena_S28_bc28__testmultiplegenomes.RAST.CDS.2081 or Lelliottia_amnigena_S28_bc28__testmultiplegenomes.RAST.CDS.2082) or (Lelliottia_amnigena_S28_bc28__testmultiplegenomes.RAST.CDS.2079 or Lelliottia_amnigena_S28_bc28__testmultiplegenomes.RAST.CDS.2078) or Lelliottia_amnigena_S28_bc28__testmultiplegenomes.RAST.CDS.2084 or Lelliottia_amnigena_S28_bc28__testmultiplegenomes.RAST.CDS.2083 or Lelliottia_amnigena_S28_bc28__testmultiplegenomes.RAST.CDS.2080 | -
ethanesulfonate transport via ABC system | ATP [cytosol] + H2O [cytosol] + Ethanesulfonate [extracellular space] => H+ [cytosol] + ADP [cytosol] + Phosphate [cytosol] + Ethanesulfonate [cytosol] | several | - | Lelliottia_amnigena_S28_bc28__testmultiplegenomes.RAST.CDS.781 or Lelliottia_amnigena_S28_bc28__testmultiplegenomes.RAST.CDS.784 or Lelliottia_amnigena_S28_bc28__testmultiplegenomes.RAST.CDS.785 | -
formate transport in via proton symport | Formate [extracellular space] + H+ [extracellular space] <=> H+ [cytosol] + Formate [cytosol] | several | - | Lelliottia_amnigena_S28_bc28__testmultiplegenomes.RAST.CDS.820 | -
formate dehydrogenase quinone 8 2 protons | 3 H+ [cytosol] + Formate [cytosol] + Ubiquinone-8 [cytosol] => 2 H+ [extracellular space] + CO2 [cytosol] + Ubiquinol-8 [cytosol] | several | 1.2.2.1 | Lelliottia_amnigena_S28_bc28__testmultiplegenomes.RAST.CDS.2382 and (Lelliottia_amnigena_S28_bc28__testmultiplegenomes.RAST.CDS.1976 or Lelliottia_amnigena_S28_bc28__testmultiplegenomes.RAST.CDS.1975 or Lelliottia_amnigena_S28_bc28__testmultiplegenomes.RAST.CDS.432) and (Lelliottia_amnigena_S28_bc28__testmultiplegenomes.RAST.CDS.4685 or Lelliottia_amnigena_S28_bc28__testmultiplegenomes.RAST.CDS.4686) and (Lelliottia_amnigena_S28_bc28__testmultiplegenomes.RAST.CDS.436 or Lelliottia_amnigena_S28_bc28__testmultiplegenomes.RAST.CDS.2383 or Lelliottia_amnigena_S28_bc28__testmultiplegenomes.RAST.CDS.435 or Lelliottia_amnigena_S28_bc28__testmultiplegenomes.RAST.CDS.2384) and (Lelliottia_amnigena_S28_bc28__testmultiplegenomes.RAST.CDS.4687 or Lelliottia_amnigena_S28_bc28__testmultiplegenomes.RAST.CDS.434) and Lelliottia_amnigena_S28_bc28__testmultiplegenomes.RAST.CDS.2381 and (Lelliottia_amnigena_S28_bc28__testmultiplegenomes.RAST.CDS.433 or Lelliottia_amnigena_S28_bc28__testmultiplegenomes.RAST.CDS.4688) | -
Transport of dicarboxylates extracellular | Fumarate [extracellular space] + H+ [extracellular space] <=> H+ [cytosol] + Fumarate [cytosol] | several | 2.A.56.-.- | (Lelliottia_amnigena_S28_bc28__testmultiplegenomes.RAST.CDS.2565 or Lelliottia_amnigena_S28_bc28__testmultiplegenomes.RAST.CDS.2564) or Lelliottia_amnigena_S28_bc28__testmultiplegenomes.RAST.CDS.1098 or (Lelliottia_amnigena_S28_bc28__testmultiplegenomes.RAST.CDS.4221 or Lelliottia_amnigena_S28_bc28__testmultiplegenomes.RAST.CDS.4222) or Lelliottia_amnigena_S28_bc28__testmultiplegenomes.RAST.CDS.2620 or Lelliottia_amnigena_S28_bc28__testmultiplegenomes.RAST.CDS.1921 | -
D gluconate transport via proton symport reversible | D-Gluconate [extracellular space] + H+ [extracellular space] <=> H+ [cytosol] + D-Gluconate [cytosol] | several | - | Lelliottia_amnigena_S28_bc28__testmultiplegenomes.RAST.CDS.2674 | -
D glucarate transport via proton symport reversible | D-Glucarate [extracellular space] + H+ [extracellular space] <=> H+ [cytosol] + D-Glucarate [cytosol] | several | 2.A.3.1.- | Lelliottia_amnigena_S28_bc28__testmultiplegenomes.RAST.CDS.2957 or Lelliottia_amnigena_S28_bc28__testmultiplegenomes.RAST.CDS.3315 or Lelliottia_amnigena_S28_bc28__testmultiplegenomes.RAST.CDS.2958 | -
D glucuronate transport via proton symport reversible | D-Glucuronate [extracellular space] + H+ [extracellular space] <=> H+ [cytosol] + D-Glucuronate [cytosol] | several | 2.A.1.14.- | Lelliottia_amnigena_S28_bc28__testmultiplegenomes.RAST.CDS.913 or Lelliottia_amnigena_S28_bc28__testmultiplegenomes.RAST.CDS.2983 | -
TRANS RXNBWI 115637cemaizeexpGLY | Glycine [extracellular space] + H+ [extracellular space] <=> H+ [cytosol] + Glycine [cytosol] | several | 2.A.3.1.- | Lelliottia_amnigena_S28_bc28__testmultiplegenomes.RAST.CDS.1651 or Lelliottia_amnigena_S28_bc28__testmultiplegenomes.RAST.CDS.1863 | -
hexanesulfonate transport via ABC system | ATP [cytosol] + H2O [cytosol] + Hexanesulfonate [extracellular space] => H+ [cytosol] + ADP [cytosol] + Phosphate [cytosol] + Hexanesulfonate [cytosol] | several | - | Lelliottia_amnigena_S28_bc28__testmultiplegenomes.RAST.CDS.781 or Lelliottia_amnigena_S28_bc28__testmultiplegenomes.RAST.CDS.784 or Lelliottia_amnigena_S28_bc28__testmultiplegenomes.RAST.CDS.785 | -
Isethionate transport via ABC system | ATP [cytosol] + H2O [cytosol] + Isethionic acid [extracellular space] => H+ [cytosol] + ADP [cytosol] + Phosphate [cytosol] + Isethionic acid [cytosol] | several | - | Lelliottia_amnigena_S28_bc28__testmultiplegenomes.RAST.CDS.781 or Lelliottia_amnigena_S28_bc28__testmultiplegenomes.RAST.CDS.784 or Lelliottia_amnigena_S28_bc28__testmultiplegenomes.RAST.CDS.785 | -
L lactate reversible transport via proton symport | H+ [extracellular space] + L-Lactate [extracellular space] <=> H+ [cytosol] + L-Lactate [cytosol] | several | - | Lelliottia_amnigena_S28_bc28__testmultiplegenomes.RAST.CDS.2143 | -
D malate transport in via proton symport | H+ [extracellular space] + D-Malate [extracellular space] <=> H+ [cytosol] + D-Malate [cytosol] | several | - | Lelliottia_amnigena_S28_bc28__testmultiplegenomes.RAST.CDS.2565 or Lelliottia_amnigena_S28_bc28__testmultiplegenomes.RAST.CDS.2564 | -
Maltose permease MAL31 | H+ [extracellular space] + L-Malate [extracellular space] <=> H+ [cytosol] + L-Malate [cytosol] | several | 2.A.56.-.- | (Lelliottia_amnigena_S28_bc28__testmultiplegenomes.RAST.CDS.4221 or Lelliottia_amnigena_S28_bc28__testmultiplegenomes.RAST.CDS.4222) or Lelliottia_amnigena_S28_bc28__testmultiplegenomes.RAST.CDS.1921 | -
ATP phosphohydrolase disaccharide importing | ATP [cytosol] + H2O [cytosol] + Maltotriose [extracellular space] => H+ [cytosol] + ADP [cytosol] + Phosphate [cytosol] + Maltotriose [cytosol] | several | 3.6.3.18 | Lelliottia_amnigena_S28_bc28__testmultiplegenomes.RAST.CDS.2019 or Lelliottia_amnigena_S28_bc28__testmultiplegenomes.RAST.CDS.2020 | -
L methionine S oxide transport via ABC system | ATP [cytosol] + H2O [cytosol] + L-Methionine Sulfoxide [extracellular space] => H+ [cytosol] + ADP [cytosol] + Phosphate [cytosol] + L-Methionine Sulfoxide [cytosol] | several | - | (Lelliottia_amnigena_S28_bc28__testmultiplegenomes.RAST.CDS.1253 or Lelliottia_amnigena_S28_bc28__testmultiplegenomes.RAST.CDS.1464 or Lelliottia_amnigena_S28_bc28__testmultiplegenomes.RAST.CDS.408) and (Lelliottia_amnigena_S28_bc28__testmultiplegenomes.RAST.CDS.1465 or Lelliottia_amnigena_S28_bc28__testmultiplegenomes.RAST.CDS.1255 or Lelliottia_amnigena_S28_bc28__testmultiplegenomes.RAST.CDS.407 or Lelliottia_amnigena_S28_bc28__testmultiplegenomes.RAST.CDS.1466 or Lelliottia_amnigena_S28_bc28__testmultiplegenomes.RAST.CDS.406) | -
L methionine R oxide transport via ABC system | ATP [cytosol] + H2O [cytosol] + L-methionine-R-sulfoxide [extracellular space] => H+ [cytosol] + ADP [cytosol] + Phosphate [cytosol] + L-methionine-R-sulfoxide [cytosol] | several | - | (Lelliottia_amnigena_S28_bc28__testmultiplegenomes.RAST.CDS.407 or Lelliottia_amnigena_S28_bc28__testmultiplegenomes.RAST.CDS.1255 or Lelliottia_amnigena_S28_bc28__testmultiplegenomes.RAST.CDS.1466 or Lelliottia_amnigena_S28_bc28__testmultiplegenomes.RAST.CDS.1465 or Lelliottia_amnigena_S28_bc28__testmultiplegenomes.RAST.CDS.406) and (Lelliottia_amnigena_S28_bc28__testmultiplegenomes.RAST.CDS.1253 or Lelliottia_amnigena_S28_bc28__testmultiplegenomes.RAST.CDS.1464 or Lelliottia_amnigena_S28_bc28__testmultiplegenomes.RAST.CDS.408) | -
manganese transport in via proton symport | H+ [extracellular space] + Manganese [extracellular space] => H+ [cytosol] + Manganese [cytosol] | several | 2.A.55.-.- | Lelliottia_amnigena_S28_bc28__testmultiplegenomes.RAST.CDS.3703 | -
methanesulfonate transport via ABC system | ATP [cytosol] + H2O [cytosol] + Methanesulfonate [extracellular space] => H+ [cytosol] + ADP [cytosol] + Phosphate [cytosol] + Methanesulfonate [cytosol] | several | - | Lelliottia_amnigena_S28_bc28__testmultiplegenomes.RAST.CDS.781 or Lelliottia_amnigena_S28_bc28__testmultiplegenomes.RAST.CDS.784 or Lelliottia_amnigena_S28_bc28__testmultiplegenomes.RAST.CDS.785 | -
nitrite transport in via proton symport reversible | H+ [extracellular space] + Nitrite [extracellular space] <=> H+ [cytosol] + Nitrite [cytosol] | several | - | Lelliottia_amnigena_S28_bc28__testmultiplegenomes.RAST.CDS.4396 or Lelliottia_amnigena_S28_bc28__testmultiplegenomes.RAST.CDS.4679 | -
nitrate transport in via proton symport | H+ [extracellular space] + Nitrate [extracellular space] => H+ [cytosol] + Nitrate [cytosol] | several | - | Lelliottia_amnigena_S28_bc28__testmultiplegenomes.RAST.CDS.4396 or Lelliottia_amnigena_S28_bc28__testmultiplegenomes.RAST.CDS.4679 | -
Nitrate reductase Ubiquinol 8 periplasm | 2 H+ [cytosol] + Nitrate [cytosol] + Ubiquinol-8 [cytosol] => H2O [cytosol] + 2 H+ [extracellular space] + Nitrite [cytosol] + Ubiquinone-8 [cytosol] | several | 1.7.99.4 | ((Lelliottia_amnigena_S28_bc28__testmultiplegenomes.RAST.CDS.4678 or Lelliottia_amnigena_S28_bc28__testmultiplegenomes.RAST.CDS.4397) and (Lelliottia_amnigena_S28_bc28__testmultiplegenomes.RAST.CDS.4400 or Lelliottia_amnigena_S28_bc28__testmultiplegenomes.RAST.CDS.4675) and (Lelliottia_amnigena_S28_bc28__testmultiplegenomes.RAST.CDS.4677 or Lelliottia_amnigena_S28_bc28__testmultiplegenomes.RAST.CDS.4398) and (Lelliottia_amnigena_S28_bc28__testmultiplegenomes.RAST.CDS.4399 or Lelliottia_amnigena_S28_bc28__testmultiplegenomes.RAST.CDS.4676)) or Lelliottia_amnigena_S28_bc28__testmultiplegenomes.RAST.CDS.4392 | -
Nitrate reductase Menaquinol 8 periplasm | 2 H+ [cytosol] + Nitrate [cytosol] + Menaquinol 8 [cytosol] => H2O [cytosol] + 2 H+ [extracellular space] + Nitrite [cytosol] + Menaquinone 8 [cytosol] | several | - | ((Lelliottia_amnigena_S28_bc28__testmultiplegenomes.RAST.CDS.4397 or Lelliottia_amnigena_S28_bc28__testmultiplegenomes.RAST.CDS.4678) and (Lelliottia_amnigena_S28_bc28__testmultiplegenomes.RAST.CDS.4400 or Lelliottia_amnigena_S28_bc28__testmultiplegenomes.RAST.CDS.4675) and (Lelliottia_amnigena_S28_bc28__testmultiplegenomes.RAST.CDS.4676 or Lelliottia_amnigena_S28_bc28__testmultiplegenomes.RAST.CDS.4399) and (Lelliottia_amnigena_S28_bc28__testmultiplegenomes.RAST.CDS.4677 or Lelliottia_amnigena_S28_bc28__testmultiplegenomes.RAST.CDS.4398)) or Lelliottia_amnigena_S28_bc28__testmultiplegenomes.RAST.CDS.4392 or (Lelliottia_amnigena_S28_bc28__testmultiplegenomes.RAST.CDS.2715 or Lelliottia_amnigena_S28_bc28__testmultiplegenomes.RAST.CDS.4391) | -
Nitrate reductase cytochrome c type 2 protons translocated | 3 H+ [extracellular space] + Nitrate [cytosol] + cytcr [cytosol] => H2O [cytosol] + Nitrite [cytosol] + cytcox [cytosol] | several | - | (Lelliottia_amnigena_S28_bc28__testmultiplegenomes.RAST.CDS.4677 or Lelliottia_amnigena_S28_bc28__testmultiplegenomes.RAST.CDS.4398) or Lelliottia_amnigena_S28_bc28__testmultiplegenomes.RAST.CDS.2714 or (Lelliottia_amnigena_S28_bc28__testmultiplegenomes.RAST.CDS.4399 or Lelliottia_amnigena_S28_bc28__testmultiplegenomes.RAST.CDS.4676) or (Lelliottia_amnigena_S28_bc28__testmultiplegenomes.RAST.CDS.4400 or Lelliottia_amnigena_S28_bc28__testmultiplegenomes.RAST.CDS.4675) or (Lelliottia_amnigena_S28_bc28__testmultiplegenomes.RAST.CDS.4397 or Lelliottia_amnigena_S28_bc28__testmultiplegenomes.RAST.CDS.4678) or Lelliottia_amnigena_S28_bc28__testmultiplegenomes.RAST.CDS.4392 or (Lelliottia_amnigena_S28_bc28__testmultiplegenomes.RAST.CDS.4391 or Lelliottia_amnigena_S28_bc28__testmultiplegenomes.RAST.CDS.2715) | -
riboflavin transport in via proton symport | H+ [extracellular space] + Riboflavin [extracellular space] <=> H+ [cytosol] + Riboflavin [cytosol] | several | - | unknown gene | -
L rhamnose transport via proton symport | H+ [extracellular space] + L-Rhamnose [extracellular space] <=> H+ [cytosol] + L-Rhamnose [cytosol] | several | - | Lelliottia_amnigena_S28_bc28__testmultiplegenomes.RAST.CDS.2407 | -
D serine transport via proton symport | H+ [extracellular space] + D-Serine [extracellular space] <=> H+ [cytosol] + D-Serine [cytosol] | several | 2.A.3.1.- | Lelliottia_amnigena_S28_bc28__testmultiplegenomes.RAST.CDS.1863 | -
sulfoacetate transport via ABC system | ATP [cytosol] + H2O [cytosol] + Sulfoacetate [extracellular space] => H+ [cytosol] + ADP [cytosol] + Phosphate [cytosol] + Sulfoacetate [cytosol] | several | - | Lelliottia_amnigena_S28_bc28__testmultiplegenomes.RAST.CDS.781 or Lelliottia_amnigena_S28_bc28__testmultiplegenomes.RAST.CDS.784 or Lelliottia_amnigena_S28_bc28__testmultiplegenomes.RAST.CDS.785 | -
thymine transport inout via proton symport | H+ [extracellular space] + Thymine [extracellular space] <=> H+ [cytosol] + Thymine [cytosol] | several | - | Lelliottia_amnigena_S28_bc28__testmultiplegenomes.RAST.CDS.707 | -
TRANS RXNBWI 115637cemaizeexpTRP | H+ [extracellular space] + L-Tryptophan [extracellular space] <=> H+ [cytosol] + L-Tryptophan [cytosol] | several | 2.A.3.1.- | Lelliottia_amnigena_S28_bc28__testmultiplegenomes.RAST.CDS.2926 or (Lelliottia_amnigena_S28_bc28__testmultiplegenomes.RAST.CDS.1552 or Lelliottia_amnigena_S28_bc28__testmultiplegenomes.RAST.CDS.1551) | -
D galacturonate transport via proton symport reversible | D-Galacturonate [extracellular space] + H+ [extracellular space] <=> H+ [cytosol] + D-Galacturonate [cytosol] | several | 2.A.1.14.- | Lelliottia_amnigena_S28_bc28__testmultiplegenomes.RAST.CDS.913 or Lelliottia_amnigena_S28_bc28__testmultiplegenomes.RAST.CDS.2983 | -
2 dehydro 3 deoxy D gluconate transport via proton symport reversible | 2-Dehydro-3-deoxy-D-gluconate [extracellular space] + H+ [extracellular space] <=> H+ [cytosol] + 2-Dehydro-3-deoxy-D-gluconate [cytosol] | several | - | Lelliottia_amnigena_S28_bc28__testmultiplegenomes.RAST.CDS.1941 | -
Transport of putrescine extracellular | H+ [extracellular space] + Putrescine [extracellular space] => H+ [cytosol] + Putrescine [cytosol] | several | - | (Lelliottia_amnigena_S28_bc28__testmultiplegenomes.RAST.CDS.4022 or Lelliottia_amnigena_S28_bc28__testmultiplegenomes.RAST.CDS.4023) or Lelliottia_amnigena_S28_bc28__testmultiplegenomes.RAST.CDS.1038 | -
Adenosylcobalamin transport via ABC system periplasm | ATP [cytosol] + H2O [cytosol] + Adenosylcobalamin [extracellular space] => H+ [cytosol] + ADP [cytosol] + Phosphate [cytosol] + Adenosylcobalamin [cytosol] | several | 3.6.3.33 | Lelliottia_amnigena_S28_bc28__testmultiplegenomes.RAST.CDS.476 or (Lelliottia_amnigena_S28_bc28__testmultiplegenomes.RAST.CDS.1506 or Lelliottia_amnigena_S28_bc28__testmultiplegenomes.RAST.CDS.1505) or Lelliottia_amnigena_S28_bc28__testmultiplegenomes.RAST.CDS.454 | -

Subsystem: Transport